# Cell cycle organisation > DNA replication > preinitiation > origin recognition complex > component ORC2

Organism: Vaccinium macrocarpon
Source: MapMan bin assignment (PLAZA 5.0)

Genes assigned to this bin (1):
- vmacro04457

Identifier: 13.2.1.1.2
Parent bin: Cell cycle organisation > DNA replication > preinitiation > origin recognition complex
